Organism: Mus musculus (translated from human by orthology)

Regulation collected from pathway and interaction resources:
1. Ar (Androgen receptor) regulates transcription of [this gene product] [HTRIdb; PMID 20610535]
2. Transcription factors without a cited paper, each regulates transcription of [this gene product]: E2f1, Fos [PAZAR, RegNetwork, TRED, DoRothEA confidence A]

Target: Ubp1
Identifier: Q811S7
Protein name: Upstream-binding protein 1